Organism: Melghirimyces algeriensis. Proteins placed by automatic annotation (unreviewed entries).

Sub-pathway: phosphatidylglycerol from CDP-diacylglycerol
Step 1 of 2: CDP-diacylglycerol--glycerol-3-phosphate 1-phosphatidyltransferase (EC 2.7.8.5). Genes: SAMN06264849_103191 (A0A521C8K0)
  a CDP-1,2-diacyl-sn-glycerol + sn-glycerol 3-phosphate = a 1,2-diacyl-sn-glycero-3-phospho-(1'-sn-glycero-3'-phosphate) + CMP + H(+) [RHEA:12593]

Pathway: phosphatidylglycerol biosynthesis (phospholipid metabolism) in Melghirimyces algeriensis.
